Pathway: Efferocytosis - Amphritea japonica
KEGG pathway ajp04148
Organism: Amphritea japonica (Prokaryotes > Bacteria > other Gammaproteobacteria > Amphritea)
The steps and any description are KEGG's general ones. This genome's genes are matched to them by orthology.
Class: Cellular Processes > Transport and catabolism

[Genes]
- speC (AMJAP_1966): ornithine decarboxylase [K01581; EC 4.1.1.17]
- petA (AMJAP_0888): ubiquinol-cytochrome c reductase iron-sulfur subunit [K00411; EC 7.1.1.8]
